Organism: Melghirimyces thermohalophilus. Proteins placed by automatic annotation (unreviewed entries).

Other members. Genes: SAMN04488112_11462 (A0A1G6NX08)

Pathway: hopanoid biosynthesis (secondary metabolite biosynthesis) in Melghirimyces thermohalophilus.
